Mitochondrial fatty acid beta-oxidation in Geococcyx californianus

Class: Lipid metabolism. Proteins placed by automatic annotation (unreviewed entries).

Member: long-chain-acyl-CoA dehydrogenase (EC 1.3.8.8). Genes: Acadl (GEOCAL_R08857, A0A7K4J900)
  hexanoyl-CoA + oxidized [electron-transfer flavoprotein] + H(+) = (2E)-hexenoyl-CoA + reduced [electron-transfer flavoprotein] [RHEA:43464]
  oxidized [electron-transfer flavoprotein] + hexadecanoyl-CoA + H(+) = (2E)-hexadecenoyl-CoA + reduced [electron-transfer flavoprotein] [RHEA:43448]
  tetradecanoyl-CoA + oxidized [electron-transfer flavoprotein] + H(+) = (2E)-tetradecenoyl-CoA + reduced [electron-transfer flavoprotein] [RHEA:47316]
  dodecanoyl-CoA + oxidized [electron-transfer flavoprotein] + H(+) = (2E)-dodecenoyl-CoA + reduced [electron-transfer flavoprotein] [RHEA:47296]
  decanoyl-CoA + oxidized [electron-transfer flavoprotein] + H(+) = (2E)-decenoyl-CoA + reduced [electron-transfer flavoprotein] [RHEA:48176]
  octanoyl-CoA + oxidized [electron-transfer flavoprotein] + H(+) = (2E)-octenoyl-CoA + reduced [electron-transfer flavoprotein] [RHEA:48180]
  a long-chain 2,3-saturated fatty acyl-CoA + oxidized [electron-transfer flavoprotein] + H(+) = a long-chain (2E)-enoyl-CoA + reduced [electron-transfer flavoprotein] [RHEA:17721]
  octadecanoyl-CoA + oxidized [electron-transfer flavoprotein] + H(+) = (2E)-octadecenoyl-CoA + reduced [electron-transfer flavoprotein] [RHEA:47240]
  oxidized [electron-transfer flavoprotein] + (9Z)-octadecenoyl-CoA + H(+) = (2E,9Z)-octadecadienoyl-CoA + reduced [electron-transfer flavoprotein] [RHEA:47300]
  eicosanoyl-CoA + oxidized [electron-transfer flavoprotein] + H(+) = (2E)-eicosenoyl-CoA + reduced [electron-transfer flavoprotein] [RHEA:47236]
  docosanoyl-CoA + oxidized [electron-transfer flavoprotein] + H(+) = (2E)-docosenoyl-CoA + reduced [electron-transfer flavoprotein] [RHEA:47228]
  (5Z)-tetradecenoyl-CoA + oxidized [electron-transfer flavoprotein] + H(+) = (2E,5Z)-tetradecadienoyl-CoA + reduced [electron-transfer flavoprotein] [RHEA:47448]
  tetracosanoyl-CoA + oxidized [electron-transfer flavoprotein] + H(+) = (2E)-tetracosenoyl-CoA + reduced [electron-transfer flavoprotein] [RHEA:47232]
